Polypeptide chain elongation in Rhodobacter maris

Class: Protein biosynthesis. Proteins placed by automatic annotation (unreviewed entries).

Other members. Genes: efp (SAMN05877831_103148, A0A285S5G7)
